AMP biosynthesis via de novo pathway in Wolinella succinogenes DSM 1740

Class: Purine metabolism. Proteins placed by automatic annotation (unreviewed entries).

Sub-pathway: AMP from IMP
Step 2 of 2: adenylosuccinate lyase (EC 4.3.2.2). Genes: PURB (WS0416, Q7MA83)
  (2S)-2-[5-amino-1-(5-phospho-beta-D-ribosyl)imidazole-4-carboxamido]succinate = 5-amino-1-(5-phospho-beta-D-ribosyl)imidazole-4-carboxamide + fumarate [RHEA:23920]
  N(6)-(1,2-dicarboxyethyl)-AMP = fumarate + AMP [RHEA:16853]
